Siroheme biosynthesis in Natrialba hulunbeirensis JCM 10989

Class: Porphyrin-containing compound metabolism. Proteins placed by automatic annotation (unreviewed entries).

Sub-pathway: sirohydrochlorin from precorrin-2
Step 1 of 1: precorrin-2 dehydrogenase (EC 1.3.1.76). Genes: C483_06003 (M0A4N1)
  precorrin-2 + NAD(+) = sirohydrochlorin + NADH + 2 H(+) [RHEA:15613]
